EMBL GEMs Treponema putidum OMZ 758: Fatty Acid Metabolism
Organism: Treponema putidum OMZ 758
4 reactions.
The model file names no subsystems; reactions are grouped by the subsystem or pathway that their identifiers have in BiGG, VMH, KEGG or MetaCyc, so a group may be only a fragment of its pathway.

- H+ + NADPH + O2 + Palmitoyl-CoA (n-C16:0CoA) → 2 H2O + Hexadecenoyl-CoA (n-C16:1CoA) + NADP+ in the cytosol. Palmitoyl CoA desaturase  n C160CoA   n C161CoA (EC 1.14.19.1), no gene assigned.
- H2O + Phosphatidylethanolamine (dihexadecanoyl, n-C16:0) → 2-Acyl-sn-glycero-3-phosphoethanolamine (n-C16:0) + H+ + Hexadecanoate (n-C16:0) in the cytosol. PLIPA1E160 (EC 3.1.1.32), no gene assigned.
- H2O + Phosphatidylethanolamine (dioctadecanoyl, n-C18:0) → 2-Acyl-sn-glycero-3-phosphoethanolamine (n-C18:0) + H+ + Octadecanoate (n-C18:0) in the cytosol. PLIPA1E180 (EC 3.1.1.32), no gene assigned.
- 3 H+ + Malonyl-CoA + 2 NADPH + Octadecanoate (n-C18:0) → CO2 + CoA + H2O + 2 NADP+ + Arachidic acid in the cytosol. FAS200, no gene assigned.